Butanoate metabolism - Aspergillus clavatus
KEGG pathway act00650
Organism: Aspergillus clavatus (Eukaryotes > Fungi > Ascomycetes > Eurotiomycetes)
The steps and any description are KEGG's general ones. This genome's genes are matched to them by orthology.
Class: Metabolism > Carbohydrate metabolism

GABA (gamma-Aminobutyrate) shunt (module M00027, complete in this genome):
1. L-Glutamate => 4-Aminobutanoate. L-Glutamate <=> 4-Aminobutanoate + CO2 (R00261, EC 4.1.1.15). Catalysed by glutamate decarboxylase: ACLA_039040, ACLA_059420, ACLA_086780.
2. 4-Aminobutanoate <=> Succinate semialdehyde. 4-Aminobutanoate + 2-Oxoglutarate <=> Succinate semialdehyde + L-Glutamate (R01648, EC 2.6.1.19). Catalysed by 4-aminobutyrate aminotransferase / (S)-3-amino-2-methylpropionate transaminase: ACLA_010000.
3. Succinate semialdehyde => Succinate. Succinate semialdehyde + NAD+ + H2O <=> Succinate + NADH + H+ (R00713, EC 1.2.1.16). Catalysed by succinate-semialdehyde dehydrogenase / glutarate-semialdehyde dehydrogenase: ACLA_047530. Alternatively: Succinate semialdehyde + NADP+ + H2O <=> Succinate + NADPH + H+ (R00714, EC 1.2.1.16, 1.2.1.79). Catalysed by succinate-semialdehyde dehydrogenase / glutarate-semialdehyde dehydrogenase: ACLA_047530.

Ketone body biosynthesis, acetyl-CoA => acetoacetate/3-hydroxybutyrate/acetone (module M00088, partly present):
1. Acetyl-CoA <=> Acetoacetyl-CoA. 2 Acetyl-CoA <=> CoA + Acetoacetyl-CoA (R00238, EC 2.3.1.9). Catalysed by acetyl-CoA C-acetyltransferase: ACLA_057330, ACLA_087310.
2. Acetoacetyl-CoA + Acetyl-CoA => (S)-3-Hydroxy-3-methylglutaryl-CoA. (S)-3-Hydroxy-3-methylglutaryl-CoA + CoA <=> Acetyl-CoA + H2O + Acetoacetyl-CoA (R01978, EC 2.3.3.10). Catalysed by hydroxymethylglutaryl-CoA synthase: ACLA_038550, ACLA_060090.
3. (S)-3-Hydroxy-3-methylglutaryl-CoA => Acetoacetate + Acetyl-CoA. (S)-3-Hydroxy-3-methylglutaryl-CoA <=> Acetyl-CoA + Acetoacetate (R01360, EC 4.1.3.4). Catalysed by hydroxymethylglutaryl-CoA lyase: ACLA_065820, ACLA_071350.
4. Acetoacetate <=> (R)-3-Hydroxybutanoate. Reaction R01361. No gene is listed for this step.
5. From the product of step 3: Acetoacetate => Acetone. Reaction R01366. No gene is listed for this step.

Further reactions:
  Acetoacetate <=> Acetoacetyl-CoA. Succinyl-CoA + Acetoacetate <=> Succinate + Acetoacetyl-CoA (R00410, EC 2.8.3.5). Catalysed by 3-oxoacid CoA-transferase: ACLA_030510, ACLA_085500.
  Acetoacetate => Acetoacetyl-CoA. ATP + Acetoacetate + CoA <=> AMP + Diphosphate + Acetoacetyl-CoA (R01357, EC 6.2.1.16). Catalysed by acetoacetyl-CoA synthetase: ACLA_023720, ACLA_058160.
  Propan-2-ol <=> Acetone. Propan-2-ol + NAD+ <=> Acetone + NADH + H+ (R10703, EC 1.1.1.-). Catalysed by alcohol dehydrogenase: ACLA_017410, ACLA_063170.
  Pyruvate => (S)-2-Acetolactate. (S)-2-Acetolactate + CO2 <=> 2 Pyruvate (R00226, EC 2.2.1.6). Catalysed by acetolactate synthase I/II/III large subunit: ACLA_038210, ACLA_098730; acetolactate synthase I/III small subunit: ACLA_046530.
  Crotonoyl-CoA <=> (S)-3-Hydroxybutanoyl-CoA. (S)-3-Hydroxybutanoyl-CoA <=> Crotonoyl-CoA + H2O (R03026, EC 4.2.1.17). Catalysed by enoyl-CoA hydratase: ACLA_044520, ACLA_069910.
  (S)-3-Hydroxybutanoyl-CoA <=> Acetoacetyl-CoA. (S)-3-Hydroxybutanoyl-CoA + NADP+ <=> Acetoacetyl-CoA + NADPH + H+ (R01976, EC 1.1.1.157). Catalysed by 3-hydroxybutyryl-CoA dehydrogenase: ACLA_053970.
  2-Oxoglutarate => 2-Hydroxyglutarate. 2-Hydroxyglutarate + FAD <=> 2-Oxoglutarate + FADH2 (R03534, EC 1.1.99.2). Catalysed by 2-hydroxyglutarate dehydrogenase: ACLA_030540.

Compounds on the reference map, across all species:
Pyruvate; Acetyl-CoA; L-Glutamate; 2-Oxoglutarate; Succinate; Succinyl-CoA; Fumarate; Methanol; Butanoyl-CoA; Acetoacetate; Acetone; Succinate semialdehyde; Butanoic acid; Acetoacetyl-CoA; 4-Aminobutanoate; (S)-3-Hydroxy-3-methylglutaryl-CoA; (R)-Malate; Diacetyl; (R)-Acetoin; Crotonoyl-CoA; 4-Hydroxybutanoic acid; (R)-3-Hydroxybutanoate; (S)-3-Hydroxybutanoyl-CoA; Maleic acid; Butanal; (S)-Acetoin; Propan-2-ol; Vinylacetyl-CoA; Glutaconyl-1-CoA; Butanoylphosphate; 2-Hydroxyglutarate; (R,R)-Butane-2,3-diol; (S,S)-Butane-2,3-diol; 2-Hydroxyglutaryl-CoA; (R)-3-Hydroxybutanoyl-CoA; (R)-3-((R)-3-Hydroxybutanoyloxy)butanoate; (S)-2-Acetolactate; 1-Butanol; Poly-beta-hydroxybutyrate; 3-Butynoate; 3-Butyn-1-al; 3-Butyn-1-ol; 4-Hydroxybutyryl-CoA; Methyl acetate; meso-2,3-Butanediol; Propane; Butane

Modules complete in this genome:
  GABA (gamma-Aminobutyrate) shunt (M00027)

Related pathways:
  Glycolysis / Gluconeogenesis; Citrate cycle (TCA cycle); Alanine, aspartate and glutamate metabolism; Arginine and proline metabolism; Pyruvate metabolism; Vitamin B6 metabolism
